Organism: Rhodovastum atsumiense. Proteins placed by automatic annotation (unreviewed entries).

Sub-pathway: ADP-L-glycero-beta-D-manno-heptose from D-glycero-beta-D-manno-heptose 7-phosphate
Step 3 of 4: D-glycero-beta-D-manno-heptose 1-phosphate adenylyltransferase (EC 2.7.7.70); D-glycero-beta-D-manno-heptose-7-phosphate kinase (EC 2.7.1.167). Genes: rfaE2 (F1189_25180, A0A5M6ILY5)
  D-glycero-beta-D-manno-heptose 1-phosphate + ATP + H(+) = ADP-D-glycero-beta-D-manno-heptose + diphosphate [RHEA:27465]
  D-glycero-beta-D-manno-heptose 7-phosphate + ATP = D-glycero-beta-D-manno-heptose 1,7-bisphosphate + ADP + H(+) [RHEA:27473]
Step 4 of 4: ADP-glyceromanno-heptose 6-epimerase (EC 5.1.3.20). Genes: rfaD (F1189_25150, A0A5M6ILX6)
  ADP-D-glycero-beta-D-manno-heptose = ADP-L-glycero-beta-D-manno-heptose [RHEA:17577]

Pathway: ADP-L-glycero-beta-D-manno-heptose biosynthesis (nucleotide-sugar biosynthesis) in Rhodovastum atsumiense.
